Pentose and glucuronate interconversion in Bifidobacterium biavatii DSM 23969

Class: Carbohydrate metabolism. Proteins placed by automatic annotation (unreviewed entries).

Member: glucuronate isomerase (EC 5.3.1.12). Genes: BBIA_2323 (A0A086ZUW9)
  D-glucuronate = D-fructuronate [RHEA:13049]
Member: glucuronate isomerase (EC 5.3.1.12). Genes: uxaC (BBIA_0364, A0A087A1N3)
  D-glucuronate = D-fructuronate [RHEA:13049]
  aldehydo-D-galacturonate = keto-D-tagaturonate [RHEA:27702]
Member: mannonate dehydratase (EC 4.2.1.8). Genes: uxuA (BBIA_2325, A0A086ZUX1)
  D-mannonate = 2-dehydro-3-deoxy-D-gluconate + H2O [RHEA:20097]
